Tyrosine metabolism - Pogoniulus pusillus (red-fronted tinkerbird)
KEGG pathway ppus00350
Organism: Pogoniulus pusillus (red-fronted tinkerbird) (Eukaryotes > Animals > Birds > other Telluraves)
Projected from a reference pathway through KEGG orthologs, so not all of it need apply to this organism.
Only part of this genome's gene assignments is listed here.
Class: Metabolism > Amino acid metabolism

Catecholamine biosynthesis, tyrosine => dopamine => noradrenaline => adrenaline (module M00042, complete in this genome):
1) L-Tyrosine => 3,4-Dihydroxy-L-phenylalanine. L-Tyrosine + Oxygen <=> 3,4-Dihydroxy-L-phenylalanine + H2O (R00731, EC 1.14.18.1). Catalysed by tyrosinase: TYR (135173518). Alternatively: Tetrahydrobiopterin + L-Tyrosine + Oxygen <=> 3,4-Dihydroxy-L-phenylalanine + Dihydrobiopterin + H2O (R01815, EC 1.14.16.2). Catalysed by tyrosine 3-monooxygenase: 135181620, TH (135186309).
2) 3,4-Dihydroxy-L-phenylalanine => Dopamine. 3,4-Dihydroxy-L-phenylalanine <=> Dopamine + CO2 (R02080, EC 4.1.1.28). Catalysed by aromatic-L-amino-acid/L-tryptophan decarboxylase: DDC (135184735).
3) Dopamine => L-Noradrenaline. Dopamine + 2 Ascorbate + Oxygen <=> L-Noradrenaline + 2 Monodehydroascorbate + H2O (R02535, EC 1.14.17.1). Catalysed by dopamine beta-monooxygenase: DBH (135190047).
4) L-Noradrenaline => L-Adrenaline. S-Adenosyl-L-methionine + L-Noradrenaline <=> S-Adenosyl-L-homocysteine + L-Adrenaline (R02533, EC 2.1.1.28). Catalysed by phenylethanolamine N-methyltransferase: PNMT (135191700).

Thyroid hormone biosynthesis, tyrosine => triiodothyronine/thyroxine (module M00043, complete in this genome):
1) L-Tyrosine => 3-Iodo-L-tyrosine. Hydroiodic acid + 3-Iodo-L-tyrosine <=> Iodine + L-Tyrosine (R03539, EC 1.11.1.8). Catalysed by thyroid peroxidase: TPO (135177071).
2) 3-Iodo-L-tyrosine => 3,5-Diiodo-L-tyrosine. Hydroiodic acid + 3,5-Diiodo-L-tyrosine <=> 3-Iodo-L-tyrosine + Iodine (R03973, EC 1.11.1.8). Catalysed by thyroid peroxidase: TPO.
3) 3,5-Diiodo-L-tyrosine => Triiodothyronine. 3-Iodo-L-tyrosine + 3,5-Diiodo-L-tyrosine + Hydrogen peroxide <=> Triiodothyronine + Dehydroalanine + 2 H2O (R03953, EC 1.11.1.8). Catalysed by thyroid peroxidase: TPO.
4) From the product of step 2: 3,5-Diiodo-L-tyrosine => Thyroxine. 2 3,5-Diiodo-L-tyrosine + Hydrogen peroxide <=> Thyroxine + Dehydroalanine + 2 H2O (R03208, EC 1.11.1.8). Catalysed by thyroid peroxidase: TPO.

Tyrosine degradation, tyrosine => homogentisate (module M00044, partly present):
1) L-Tyrosine <=> 3-(4-Hydroxyphenyl)pyruvate. L-Tyrosine + 2-Oxoglutarate <=> 3-(4-Hydroxyphenyl)pyruvate + L-Glutamate (R00734, EC 2.6.1.1, 2.6.1.5). Catalysed by tyrosine aminotransferase: TAT (135184453); aspartate aminotransferase, cytoplasmic: GOT1 (135176036); aspartate aminotransferase, mitochondrial: GOT2 (135184628).
2) 3-(4-Hydroxyphenyl)pyruvate => Homogentisate. Reaction R02521.
3) Homogentisate => 4-Maleylacetoacetate. Homogentisate + Oxygen <=> 4-Maleylacetoacetate (R02519, EC 1.13.11.5). Catalysed by homogentisate 1,2-dioxygenase: HGD (135175355).
4) 4-Maleylacetoacetate <=> 4-Fumarylacetoacetate (R03181, EC 5.2.1.2). Catalysed by maleylacetoacetate isomerase: GSTZ1 (135179084).
5) 4-Fumarylacetoacetate => Acetoacetate + Fumarate. Acetoacetate + Fumarate <=> 4-Fumarylacetoacetate + H2O (R01364, EC 3.7.1.2). Catalysed by fumarylacetoacetase: FAH (135183201).

Further reactions:
3,4-Dihydroxyphenylacetaldehyde => 3,4-Dihydroxyphenylacetate. 3,4-Dihydroxyphenylacetaldehyde + NAD+ + H2O <=> 3,4-Dihydroxyphenylacetate + NADH + H+ (R03300, EC 1.2.1.5). Catalysed by aldehyde dehydrogenase (NAD(P)+): 135186002.
3,4-Dihydroxyphenylacetate => Homovanillate. S-Adenosyl-L-methionine + 3,4-Dihydroxyphenylacetate <=> S-Adenosyl-L-homocysteine + Homovanillate (R03304, EC 2.1.1.6). Catalysed by catechol O-methyltransferase: TOMT (135175816), COMT (135188978).
3,4-Dihydroxyphenylacetaldehyde => 3,4-Dihydroxyphenylacetate. 3,4-Dihydroxyphenylacetaldehyde + NADP+ + H2O <=> 3,4-Dihydroxyphenylacetate + NADPH + H+ (R03302, EC 1.2.1.5). Catalysed by aldehyde dehydrogenase (NAD(P)+): 135186002.
L-Dopachrome <=> 5,6-Dihydroxyindole-2-carboxylate (R03673, EC 5.3.3.12). Catalysed by dopachrome tautomerase: DCT (135175725).
5,6-Dihydroxyindole-2-carboxylate => 5,6-Indolequinone-2-carboxylic acid. 2 5,6-Dihydroxyindole-2-carboxylate + Oxygen <=> 2 5,6-Indolequinone-2-carboxylic acid + 2 H2O (R08965, EC 1.14.18.-). Catalysed by tyrosinase-related protein 1: TYRP1 (135193216).
5,6-Dihydroxyindole => Indole-5,6-quinone. 2 5,6-Dihydroxyindole + Oxygen <=> 2 Indole-5,6-quinone + 2 H2O (R04884, EC 1.14.18.1). Catalysed by tyrosinase: TYR.
L-Tyrosine => Tyramine. L-Tyrosine <=> Tyramine + CO2 (R00736, EC 4.1.1.28). Catalysed by aromatic-L-amino-acid/L-tryptophan decarboxylase: DDC.
Tyramine => 4-Hydroxyphenylacetaldehyde. Tyramine + H2O + Oxygen <=> 4-Hydroxyphenylacetaldehyde + Ammonia + Hydrogen peroxide (R02382, EC 1.4.3.21). Catalysed by primary-amine oxidase: 135191620, AOC3 (135191621).
4-Hydroxyphenylacetaldehyde <=> 4-Hydroxyphenylacetate. 4-Hydroxyphenylacetaldehyde + NAD+ + H2O <=> 4-Hydroxyphenylacetate + NADH + H+ (R02695, EC 1.2.1.5). Catalysed by aldehyde dehydrogenase (NAD(P)+): 135186002.
3-Fumarylpyruvate => Pyruvate + Fumarate. 3-Fumarylpyruvate + H2O <=> Fumarate + Pyruvate (R01085, EC 3.7.1.5). Catalysed by acylpyruvate hydrolase: FAHD1 (135180769).
Gentisate aldehyde => 2,5-Dihydroxybenzoate. 2,5-Dihydroxybenzoate + Hydrogen peroxide <=> Gentisate aldehyde + Oxygen + H2O (R02657, EC 1.2.3.1). Catalysed by aldehyde oxidase: AOX1 (135183384).
4-Hydroxyphenylacetaldehyde <=> 4-Hydroxyphenylacetate. 4-Hydroxyphenylacetaldehyde + NADP+ + H2O <=> 4-Hydroxyphenylacetate + NADPH + H+ (R02697, EC 1.2.1.5). Catalysed by aldehyde dehydrogenase (NAD(P)+): 135186002.
L-Tyrosine => Dopaquinone. 3,4-Dihydroxy-L-phenylalanine + L-Tyrosine + Oxygen <=> Dopaquinone + 3,4-Dihydroxy-L-phenylalanine + H2O (R02078, EC 1.14.18.1). Catalysed by tyrosinase: TYR.
3-(4-Hydroxyphenyl)pyruvate <=> 2-Hydroxy-3-(4-hydroxyphenyl)propenoate (R03342, EC 5.3.2.1). Catalysed by phenylpyruvate tautomerase: MIF (135188843).
Dopamine => 3,4-Dihydroxyphenylacetaldehyde. Dopamine + H2O + Oxygen <=> 3,4-Dihydroxyphenylacetaldehyde + Ammonia + Hydrogen peroxide (R04300, EC 1.4.3.21). Catalysed by primary-amine oxidase: 135191620, AOC3.
Dopamine => 3-Methoxytyramine. S-Adenosyl-L-methionine + Dopamine <=> S-Adenosyl-L-homocysteine + 3-Methoxytyramine (R04301, EC 2.1.1.6). Catalysed by catechol O-methyltransferase: TOMT, COMT.
3-Methoxy-4-hydroxyphenylacetaldehyde => Homovanillate. 3-Methoxy-4-hydroxyphenylacetaldehyde + NAD+ + H2O <=> Homovanillate + NADH + H+ (R04888, EC 1.2.1.5). Catalysed by aldehyde dehydrogenase (NAD(P)+): 135186002.
3-Methoxy-4-hydroxyphenylacetaldehyde => Homovanillate. 3-Methoxy-4-hydroxyphenylacetaldehyde + NADP+ + H2O <=> Homovanillate + NADPH + H+ (R04889, EC 1.2.1.5). Catalysed by aldehyde dehydrogenase (NAD(P)+): 135186002.
3,4-Dihydroxymandelaldehyde <=> 3,4-Dihydroxymandelate. 3,4-Dihydroxymandelaldehyde + NAD+ + H2O <=> 3,4-Dihydroxymandelate + NADH + H+ (R04882, EC 1.2.1.5). Catalysed by aldehyde dehydrogenase (NAD(P)+): 135186002.
3,4-Dihydroxymandelate <=> 3-Methoxy-4-hydroxymandelate. S-Adenosyl-L-methionine + 3,4-Dihydroxymandelate <=> S-Adenosyl-L-homocysteine + 3-Methoxy-4-hydroxymandelate (R04887, EC 2.1.1.6). Catalysed by catechol O-methyltransferase: TOMT, COMT.
3,4-Dihydroxymandelaldehyde <=> 3,4-Dihydroxymandelate. 3,4-Dihydroxymandelaldehyde + NADP+ + H2O <=> 3,4-Dihydroxymandelate + NADPH + H+ (R04883, EC 1.2.1.5). Catalysed by aldehyde dehydrogenase (NAD(P)+): 135186002.
L-Noradrenaline => L-Normetanephrine. S-Adenosyl-L-methionine + L-Noradrenaline <=> S-Adenosyl-L-homocysteine + L-Normetanephrine (R02534, EC 2.1.1.6). Catalysed by catechol O-methyltransferase: TOMT, COMT.
3-Methoxy-4-hydroxyphenylglycolaldehyde => 3-Methoxy-4-hydroxymandelate. 3-Methoxy-4-hydroxyphenylglycolaldehyde + NAD+ + H2O <=> 3-Methoxy-4-hydroxymandelate + NADH + H+ (R04891, EC 1.2.1.5). Catalysed by aldehyde dehydrogenase (NAD(P)+): 135186002.
3-Methoxy-4-hydroxyphenylglycolaldehyde => 3-Methoxy-4-hydroxymandelate. 3-Methoxy-4-hydroxyphenylglycolaldehyde + NADP+ + H2O <=> 3-Methoxy-4-hydroxymandelate + NADPH + H+ (R04892, EC 1.2.1.5). Catalysed by aldehyde dehydrogenase (NAD(P)+): 135186002.
L-Adrenaline => L-Metanephrine. S-Adenosyl-L-methionine + L-Adrenaline <=> S-Adenosyl-L-homocysteine + L-Metanephrine (R02920, EC 2.1.1.6). Catalysed by catechol O-methyltransferase: TOMT, COMT.
3,4-Dihydroxyphenylethyleneglycol <=> 3,4-Dihydroxymandelaldehyde. 3,4-Dihydroxyphenylethyleneglycol + NAD+ <=> 3,4-Dihydroxymandelaldehyde + NADH + H+ (R04880, EC 1.1.1.1). Catalysed by S-(hydroxymethyl)glutathione dehydrogenase / alcohol dehydrogenase: 135177969.
3,4-Dihydroxyphenylethyleneglycol => 3-Methoxy-4-hydroxyphenylethyleneglycol. S-Adenosyl-L-methionine + 3,4-Dihydroxyphenylethyleneglycol <=> S-Adenosyl-L-homocysteine + 3-Methoxy-4-hydroxyphenylethyleneglycol (R04881, EC 2.1.1.6). Catalysed by catechol O-methyltransferase: TOMT, COMT.

Modules complete in this genome:
Thyroid hormone biosynthesis, tyrosine => triiodothyronine/thyroxine (M00043)
Catecholamine biosynthesis, tyrosine => dopamine => noradrenaline => adrenaline (M00042)
